Organism: Secale cereale
Source: MapMan bin assignment (PLAZA 5.0)

Genes assigned to this bin (3):
- GWHGASIY009778
- GWHGASIY034550
- GWHGASIY034555

MapMan bin: RNA biosynthesis > RNA polymerase III-dependent transcription > TFIIIc transcription factor complex > component TFC7/Tau55
Identifier: 15.4.4.5
Parent bin: RNA biosynthesis > RNA polymerase III-dependent transcription > TFIIIc transcription factor complex
